Pathway: Glycerolipid metabolism - Sphaerospermopsis kisseleviana
KEGG pathway skv00561
Organism: Sphaerospermopsis kisseleviana (Prokaryotes > Bacteria > Cyanobacteriota > Sphaerospermopsis)
Genes are placed on KEGG's reference pathway by orthology. The organism may not use every step.
Only part of this genome's gene assignments is listed here.
Class: Metabolism > Lipid metabolism

## Acylglycerol degradation (module M00098, complete in this genome)
1) Triacylglycerol => 1,2-Diacyl-sn-glycerol. Triacylglycerol + H2O <=> 1,2-Diacyl-sn-glycerol + Fatty acid (R02250, EC 3.1.1.3). Catalysed by triacylglycerol lipase: NIES73_37690.
2) 1,2-Diacyl-sn-glycerol => 1-Acylglycerol. 1,2-Diacyl-sn-glycerol + H2O <=> 1-Acylglycerol + Fatty acid (R02687, EC 3.1.1.3). Catalysed by triacylglycerol lipase: NIES73_37690.
3) 1-Acylglycerol => Glycerol. 1-Acylglycerol + H2O <=> Glycerol + Fatty acid (R01351, EC 3.1.1.23). Catalysed by acylglycerol lipase: NIES73_07160.

## Triacylglycerol biosynthesis (module M00089, partly present)
1) sn-Glycerol 3-phosphate => 1-Acyl-sn-glycerol 3-phosphate. Reaction R00851.
2) 1-Acyl-sn-glycerol 3-phosphate => Phosphatidate. Phosphatidate + CoA <=> 1-Acyl-sn-glycerol 3-phosphate + Acyl-CoA (R02241, EC 2.3.1.51). Catalysed by 1-acyl-sn-glycerol-3-phosphate acyltransferase: NIES73_11520.
3) Phosphatidate => 1,2-Diacyl-sn-glycerol. Reaction R02239.
4) 1,2-Diacyl-sn-glycerol => Triacylglycerol. Triacylglycerol + CoA <=> 1,2-Diacyl-sn-glycerol + Acyl-CoA (R02251, EC 2.3.1.20). Catalysed by diacylglycerol/phytol O-acyltransferase: NIES73_40500.

## Sulfoquinovosyldiacylglycerol (SQDG) biosynthesis, glucose-1P => SQDG (module M01048, partly present)
1) D-Glucose 1-phosphate => UDP-glucose. UTP + D-Glucose 1-phosphate <=> Diphosphate + UDP-glucose (R00289, EC 2.7.7.9). Catalysed by UTP---glucose-1-phosphate uridylyltransferase: NIES73_04870.
2) UDP-glucose => UDP-6-sulfoquinovose. UDP-glucose + Sulfite <=> UDP-6-sulfoquinovose + H2O (R05775, EC 3.13.1.1). Catalysed by UDP-sulfoquinovose synthase: NIES73_30910.
3) UDP-6-sulfoquinovose + 1,2-Diacyl-sn-glycerol => Sulfoquinovosyldiacylglycerol. Reaction R06867.

## Further reactions
Glycerol => sn-Glycerol 3-phosphate. ATP + Glycerol <=> ADP + sn-Glycerol 3-phosphate (R00847, EC 2.7.1.30). Catalysed by glycerol kinase: glpK_1 (NIES73_49780).
Acyl phosphate + sn-Glycerol 3-phosphate => 1-Acyl-sn-glycerol 3-phosphate. Acyl phosphate + sn-Glycerol 3-phosphate <=> 1-Acyl-sn-glycerol 3-phosphate + Orthophosphate (R12241, EC 2.3.1.275). Catalysed by acyl phosphate:glycerol-3-phosphate acyltransferase: NIES73_18040.
1,2-Diacyl-sn-glycerol => Phosphatidate. ATP + 1,2-Diacyl-sn-glycerol <=> ADP + Phosphatidate (R02240, EC 2.7.1.107). Catalysed by diacylglycerol kinase (ATP): NIES73_37930.
1,2-Diacyl-sn-glycerol => 3-D-Glucosyl-1,2-diacylglycerol. UDP-glucose + 1,2-Diacyl-sn-glycerol <=> UDP + 3-D-Glucosyl-1,2-diacylglycerol (R02689, EC 2.4.1.336). Catalysed by 1,2-diacylglycerol 3-beta-glucosyltransferase: NIES73_41860.
3-D-Glucosyl-1,2-diacylglycerol <=> 1,2-Diacyl-3-beta-D-galactosyl-sn-glycerol (R11080, EC 5.1.3.34). Catalysed by monoglucosyldiacylglycerol epimerase: NIES73_40100.
Glycerone => Glycerone phosphate. Phosphoenolpyruvate + Glycerone <=> Pyruvate + Glycerone phosphate (R01012, EC 2.7.1.121). Catalysed by phosphoenolpyruvate---glycerone phosphotransferase subunit DhaK: NIES73_37760; phosphoenolpyruvate---glycerone phosphotransferase subunit DhaL: NIES73_37750.
D-Glyceraldehyde <=> D-Glycerate. D-Glyceraldehyde + NAD+ + H2O <=> D-Glycerate + NADH + H+ (R01752, EC 1.2.1.3). Catalysed by aldehyde dehydrogenase (NAD+): NIES73_13440, NIES73_28930.
D-Glycerate => 3-Phospho-D-glycerate. ATP + D-Glycerate <=> ADP + 3-Phospho-D-glycerate (R01514, EC 2.7.1.31). Catalysed by D-glycerate 3-kinase: NIES73_39130.
Acyl-[acyl-carrier protein] => Acyl phosphate. Acyl-[acyl-carrier protein] + Orthophosphate <=> Acyl phosphate + Acyl-carrier protein (R12240, EC 2.3.1.274). Catalysed by phosphate acyltransferase: NIES73_11460.

## Modules complete in this genome
Acylglycerol degradation (M00098)
